A KEGG organism pathway
Organism: Aneurinibacillus uraniidurans (Prokaryotes > Bacteria > Bacilli > Aneurinibacillus)
Derived from the reference map by orthology, which does not show that the pathway is active here.
Only part of this genome's gene assignments is listed here.

Reaction sequence 1:
1. L-Serine => O-Acetyl-L-serine. L-Serine + Acetyl-CoA <=> O-Acetyl-L-serine + CoA (R00586, EC 2.3.1.30). Catalysed by serine O-acetyltransferase: cysE (PO771_18740).
2. O-Acetyl-L-serine + Hydrogen sulfide => L-Cysteine. O-Acetyl-L-serine + Hydrogen sulfide <=> L-Cysteine + Acetate (R00897, EC 2.5.1.47). Catalysed by cysteine synthase: cysK (PO771_18890).

Further reactions:
Sulfate <=> Adenylyl sulfate. ATP + Sulfate <=> Diphosphate + Adenylyl sulfate (R00529, EC 2.7.7.4). Catalysed by sulfate adenylyltransferase: sat (PO771_16455).
Adenylyl sulfate => 3'-Phosphoadenylyl sulfate. ATP + Adenylyl sulfate <=> ADP + 3'-Phosphoadenylyl sulfate (R00509, EC 2.7.1.25). Catalysed by adenylylsulfate kinase: cysC (PO771_16450).
Thiosulfate => Sulfite. Thiosulfate + Cyanide ion <=> Sulfite + Thiocyanate (R01931, EC 2.8.1.1). Catalysed by thiosulfate/3-mercaptopyruvate sulfurtransferase: PO771_12355.

Other genes on the map:
cysA (PO771_15405): sulfate ABC transporter ATP-binding protein [K02045; EC 7.3.2.3]
cysT (PO771_15415): sulfate ABC transporter permease subunit CysT [K02046]
cysW (PO771_15410): sulfate ABC transporter permease subunit CysW [K02047]
PO771_10740: ABC transporter substrate-binding protein [K15553]
PO771_10735: ABC transporter permease subunit [K15554]
PO771_10730: ABC transporter ATP-binding protein [K15555; EC 7.6.2.14]
PO771_15420: sulfate ABC transporter substrate-binding protein [K23163]

Name of this pathway: Sulfur metabolism - Aneurinibacillus uraniidurans
KEGG pathway aud00920
Class: Metabolism > Energy metabolism

Modules complete in this genome:
Cysteine biosynthesis, serine => cysteine (M00021)
